MapMan bin: Cytoskeleton organisation > plastid movement > actin stability co-factor (PMIR)
Species: Ananas comosus
Database: MapMan bin assignment (PLAZA 5.0)
Identifier: 20.5.5
Parent bin: Cytoskeleton organisation > plastid movement

Genes assigned to this bin (3):
- Aco005899
- LOC109717199 (protein PLASTID MOVEMENT IMPAIRED 1-RELATED 1)
- LOC109715776 (protein PLASTID MOVEMENT IMPAIRED 1-RELATED 2-like)
